Organism: Lacipirellula limnantheis. Proteins placed by automatic annotation (unreviewed entries).

Other members. Genes: punA_2 (I41_18210, A0A517TW88), punA_1 (I41_18200, A0A517TW92)

Pathway: purine nucleoside salvage (purine metabolism) in Lacipirellula limnantheis.
